Purine nucleoside salvage in Azospirillum doebereinerae

Class: Purine metabolism. Proteins placed by automatic annotation (unreviewed entries).

Other members. Genes: EJ913_25360 (A0A3S0UYL5)
